Organism: Amborella trichopoda
Source: MapMan bin assignment (PLAZA 5.0)

Genes assigned to this bin (2):
- ATR0787G182
- ATR0787G002

MapMan bin: Phytohormone action > cytokinin > conjugation and degradation > UDP-dependent glycosyl transferase
Identifier: 11.4.3.1
Parent bin: Phytohormone action > cytokinin > conjugation and degradation
